Organism: Photobacterium lutimaris. Proteins placed by automatic annotation (unreviewed entries).

Member: glycerol-3-phosphate dehydrogenase [NAD(P)(+)] (EC 1.1.1.94); glycerol-3-phosphate dehydrogenase (NAD(+)) (EC 1.1.1.8). Genes: gpsA (C9I99_15400, A0A2T3IWX4)
  sn-glycerol 3-phosphate + NAD(+) = dihydroxyacetone phosphate + NADH + H(+) [RHEA:11092]
  sn-glycerol 3-phosphate + NADP(+) = dihydroxyacetone phosphate + NADPH + H(+) [RHEA:11096]

Pathway: glycerophospholipid metabolism (membrane lipid metabolism) in Photobacterium lutimaris.
